Phosphatidylethanolamine biosynthesis in Reinekea marinisedimentorum

Class: Phospholipid metabolism. Proteins placed by automatic annotation (unreviewed entries).

Sub-pathway: phosphatidylethanolamine from CDP-diacylglycerol
Step 2 of 2: phosphatidylserine decarboxylase (EC 4.1.1.65). Genes: psd (BCF53_10265, A0A4V2UK63)
  a 1,2-diacyl-sn-glycero-3-phospho-L-serine + H(+) = a 1,2-diacyl-sn-glycero-3-phosphoethanolamine + CO2 [RHEA:20828]
